UDP-α-D-galactose biosynthesis

Organism: Oryza glaberrima
Source: OglaberrimaCyc enzyme list, placed on PMN pathways by enzyme name (computationally predicted pathway/genome database)

Identifier: PWY-7344
Synonyms: UDP-D-galactose biosynthesis
Pathway class: UDP-sugar Biosynthesis
Linked pathways: UDP-α-D-glucose -> UDP-α-D-glucose biosynthesis I
Evidence in the reference record: experimental

Summary (from the reference record of this pathway):
UDP-α-D-galactose is the activated form of D-galactopyranose. While it is often produced as an intermediate of galactose catabolism (see D-galactose degradation I (Leloir pathway)), this nucleotide sugar is also involved in the production of many types of polysaccharides, glycans, and glycoconjugates in both prokaryotes and eukaryotes. In prokaryotes, UDP-α-D-galactose is a common precursor for O-antigens and S-layer polysaccharides (see superpathway of UDP-glucose-derived O-antigen building blocks biosynthesis), protein glycosylation (see for example protein O-glycosylation (bacterial)) and cell wall polymers (see mycolyl-arabinogalactan-peptidoglycan complex biosynthesis). A few examples for eukaryotic polysaccharides whose biosynthesis requires UDP-α-D-galactose include xyloglucans (xyloglucan biosynthesis), glycolipids (galactolipid biosynthesis I), glycosaminoglycans (glycosaminoglycan-protein linkage region biosynthesis), glycoalkaloids (α-solanine/α-chaconine biosynthesis), fagopyritols (A series fagopyritols biosynthesis) and saponins (soybean saponin I biosynthesis).

Reactions in order:
1. UDP-α-D-glucose <=> UDP-α-D-galactose (EC 5.1.3.2; UDPGLUCEPIM-RXN)
   enzyme: UDP-glucose 4-epimerase, encoded by ORGLA12G0092900, ORGLA09G0039300, ORGLA08G0111700, ORGLA05G0244800

Genes (4): ORGLA12G0092900, ORGLA09G0039300, ORGLA08G0111700, ORGLA05G0244800
